Riboflavin biosynthesis in Sinorhizobium alkalisoli

Class: Cofactor biosynthesis. Proteins placed by automatic annotation (unreviewed entries).

Sub-pathway: 2-hydroxy-3-oxobutyl phosphate from D-ribulose 5-phosphate
Step 1 of 1: 3,4-dihydroxy-2-butanone-4-phosphate synthase (EC 4.1.99.12). Genes: ribB (A8M32_21250, A0A1E3V5S4)
  D-ribulose 5-phosphate = (2S)-2-hydroxy-3-oxobutyl phosphate + formate + H(+) [RHEA:18457]

Sub-pathway: 5-amino-6-(D-ribitylamino)uracil from GTP
Step 2 of 4: diaminohydroxyphosphoribosylaminopyrimidine deaminase (EC 3.5.4.26); 5-amino-6-(5-phosphoribosylamino)uracil reductase (EC 1.1.1.193). Genes: A8M32_22760 (A0A1E3V6K6)
  2,5-diamino-6-hydroxy-4-(5-phosphoribosylamino)-pyrimidine + H2O + H(+) = 5-amino-6-(5-phospho-D-ribosylamino)uracil + NH4(+) [RHEA:21868]
  5-amino-6-(5-phospho-D-ribitylamino)uracil + NADP(+) = 5-amino-6-(5-phospho-D-ribosylamino)uracil + NADPH + H(+) [RHEA:17845]

Sub-pathway: riboflavin from 2-hydroxy-3-oxobutyl phosphate and 5-amino-6-(D-ribitylamino)uracil
Step 1 of 2: 6,7-dimethyl-8-ribityllumazine synthase (EC 2.5.1.78). Genes: ribH (A8M32_26855, A0A1E3V423), ribH (A8M32_22780, A0A1E3V756)
  (2S)-2-hydroxy-3-oxobutyl phosphate + 5-amino-6-(D-ribitylamino)uracil = 6,7-dimethyl-8-(1-D-ribityl)lumazine + phosphate + 2 H2O + H(+) [RHEA:26152]
